Path2Models BMID000000140961: Glycerolipid metabolism
Organism: Burkholderia multivorans (strain ATCC 17616 / 249)
13 reactions and 43 genes.
The model assigns no subsystems; reactions are grouped by the KEGG pathway of their KEGG reaction, so a group may be only a fragment of its pathway. Arrows are two-way because the pipeline did not curate directions.

1. ATP:(R)-glycerate 3-phosphotransferase (MNXR2756_i), EC 2.7.1.31
   H(+) + 3-phospho-D-glycerate + ADP ⇌ D-glycerate + ATP  (intracellular)
   Genes: Bmul_1347 or MetaCyc_GIYO_1896_MONOMER

2. D-Glyceraldehyde:NAD+ oxidoreductase (MNXR2740_i), EC 1.2.1.3
   H2O + D-glyceraldehyde + NAD(+) ⇌ 2 H(+) + NADH(2-) + D-glycerate  (intracellular)
   Genes: Bmul_0132 or Bmul_0874 or Bmul_3451 or Bmul_6014 or Bmul_6123 or MetaCyc_GIYO_4928_MONOMER or MetaCyc_GIYO_5062_MONOMER or MetaCyc_GIYO_382_MONOMER or MetaCyc_GIYO_1735_MONOMER or MetaCyc_GIYO_2382_MONOMER or MetaCyc_GIYO_3131_MONOMER or MetaCyc_GIYO_5404_MONOMER or MetaCyc_GIYO_5452_MONOMER or MetaCyc_GIYO_5509_MONOMER

3. triacylglycerol acylhydrolase (MNXR32817_i), EC 3.1.1.3, 3.1.1.34, 3.1.1.79
   H2O + a triacylglycerol ⇌ H(+) + 1,2-diacyl-sn-glycerol + fatty acid anion  (intracellular)
   Genes: Bmul_1945 or Bmul_4668 or MetaCyc_GIYO_3843_MONOMER or MetaCyc_GIYO_5150_MONOMER or MetaCyc_GIYO_1296_MONOMER

4. 1,2-diacyl-sn-glycerol acylhydrolase (MNXR26420_i), EC 3.1.1.-, 3.1.1.3, 3.1.1.79
   H2O + 1,2-diacyl-sn-glycerol ⇌ H(+) + a monoacylglycerol + fatty acid anion  (intracellular)
   Genes: Bmul_1945 or Bmul_4668

5. 1-acylglycerol acylhydrolase (MNXR26352_i), EC 3.1.1.23, 3.1.1.79
   H2O + a monoacylglycerol ⇌ H(+) + fatty acid anion + alditol  (intracellular)
   Genes: MetaCyc_GIYO_993_MONOMER

6. ATP:glycerol 3-phosphotransferase (MNXR2771_i), EC 2.7.1.30
   H(+) + sn-glycerol 3-phosphate(2-) + ADP ⇌ ATP + alditol  (intracellular)
   Genes: Bmul_0619 or Bmul_4578 or MetaCyc_GIYO_3477_MONOMER or MetaCyc_GIYO_3929_MONOMER or MetaCyc_GIYO_2639_MONOMER

7. sn-glycerol-3-phosphate phosphohydrolase (MNXR2452_i), EC 3.1.3.21
   H2O + sn-glycerol 3-phosphate(2-) ⇌ alditol + phosphate  (intracellular)
   Genes: Bmul_0619 or Bmul_4578

8. ATP:1,2-diacylglycerol 3-phosphotransferase (MNXR1417_i), EC 2.7.1.107
   H(+) + a 1,2-diacylglycerol-3-phosphate + ADP ⇌ ATP + 1,2-diacyl-sn-glycerol  (intracellular)
   Genes: Bmul_1006 or MetaCyc_GIYO_2256_MONOMER

9. 1,2-diacyl-sn-glycerol 3-phosphate phosphohydrolase (MNXR4097_i), EC 3.1.3.4, 3.1.3.81
   1,2-diacyl-sn-glycerol + phosphate ⇌ a 1,2-diacylglycerol-3-phosphate + H2O  (intracellular)
   Genes: Bmul_1006 or MetaCyc_GIYO_3209_MONOMER or MetaCyc_GIYO_3422_MONOMER or MetaCyc_GIYO_5206_MONOMER

10. acyl-CoA:1-acyl-sn-glycerol-3-phosphate 2-O-acyltransferase (MNXR7806_i), EC 2.3.1.51
   a 1,2-diacylglycerol-3-phosphate + CoA ⇌ 1-acyl-sn-glycerol 3-phosphate + acyl-CoA  (intracellular)
   Genes: Bmul_0595 or Bmul_2519 or MetaCyc_GIYO_719_MONOMER or MetaCyc_GIYO_1448_MONOMER or MetaCyc_GIYO_2664_MONOMER

11. acyl-CoA:sn-glycerol-3-phosphate 1-O-acyltransferase (MNXR6027_i), EC 2.3.1.15
   CoA + 1-acyl-sn-glycerol 3-phosphate ⇌ acyl-CoA + sn-glycerol 3-phosphate(2-)  (intracellular)
   Genes: Bmul_0740 or Bmul_2184 or MetaCyc_GIYO_1057_MONOMER or MetaCyc_GIYO_2518_MONOMER

12. acyl-CoA:1,2-diacyl-sn-glycerol O-acyltransferase (MNXR5828_i), EC 2.3.1.20
   CoA + a triacylglycerol ⇌ acyl-CoA + 1,2-diacyl-sn-glycerol  (intracellular)
   Genes: Bmul_1945 or Bmul_4668

13. ATP:glycerone phosphotransferase (MNXR1537_i), EC 2.7.1.29
   H(+) + ADP + glycerone phosphate ⇌ ATP + glycerone  (intracellular)
   Genes: Bmul_6137 or MetaCyc_GIYO_5390_MONOMER